A KEGG organism pathway
Organism: Bradyrhizobium betae (Prokaryotes > Bacteria > Alphaproteobacteria > Bradyrhizobium)
Genes are placed on KEGG's reference pathway by orthology. The organism may not use every step.

[Reaction sequence 1]
1. Propanoyl-CoA => (S)-Methylmalonyl-CoA. ATP + Propanoyl-CoA + HCO3- <=> ADP + Orthophosphate + (S)-Methylmalonyl-CoA (R01859, EC 6.4.1.3). Catalysed by propionyl-CoA carboxylase alpha subunit: F8237_29985; propionyl-CoA carboxylase beta subunit: F8237_29565.
2. (S)-Methylmalonyl-CoA <=> (R)-Methylmalonyl-CoA. (R)-Methylmalonyl-CoA <=> (S)-Methylmalonyl-CoA (R02765, EC 5.1.99.1). Catalysed by methylmalonyl-CoA/ethylmalonyl-CoA epimerase: mce (F8237_31225).
3. (R)-Methylmalonyl-CoA <=> Succinyl-CoA (R00833, EC 5.4.99.2). Catalysed by methylmalonyl-CoA mutase: F8237_04755, scpA (F8237_04765).

[Further reactions]
- Propenoyl-CoA <=> 3-Hydroxypropionyl-CoA. 3-Hydroxypropionyl-CoA <=> Propenoyl-CoA + H2O (R03045, EC 4.2.1.17). Catalysed by enoyl-CoA hydratase: F8237_04865; 3-hydroxyacyl-CoA dehydrogenase / enoyl-CoA hydratase / 3-hydroxybutyryl-CoA epimerase: F8237_07790, F8237_18785.
- 3-Oxopropanoate => Acetyl-CoA. 3-Oxopropanoate + CoA + NAD+ <=> Acetyl-CoA + CO2 + NADH + H+ (R00705, EC 1.2.1.18, 1.2.1.27). Catalysed by malonate-semialdehyde dehydrogenase (acetylating) / methylmalonate-semialdehyde dehydrogenase: F8237_02085.
- 3-Oxopropanoate => Acetyl-CoA. 3-Oxopropanoate + CoA + NADP+ <=> Acetyl-CoA + CO2 + NADPH + H+ (R00706, EC 1.2.1.18). Catalysed by malonate-semialdehyde dehydrogenase (acetylating) / methylmalonate-semialdehyde dehydrogenase: F8237_02085.
- (Z)-But-2-ene-1,2,3-tricarboxylate <=> (2S,3R)-3-Hydroxybutane-1,2,3-tricarboxylate. (2S,3R)-3-Hydroxybutane-1,2,3-tricarboxylate <=> (Z)-But-2-ene-1,2,3-tricarboxylate + H2O (R04425, EC 4.2.1.99). Catalysed by aconitate hydratase A / 2-methylisocitrate dehydratase: acnA (F8237_16260).
- (2S,3R)-3-Hydroxybutane-1,2,3-tricarboxylate <=> Succinate. (2S,3R)-3-Hydroxybutane-1,2,3-tricarboxylate <=> Pyruvate + Succinate (R00409, EC 4.1.3.30). Catalysed by isocitrate/methylisocitrate lyase: F8237_07660.
- Propanoyl-CoA <=> Propionyladenylate. Propionyladenylate + CoA <=> AMP + Propanoyl-CoA (R00926, EC 6.2.1.1, 6.2.1.17). Catalysed by acetyl-CoA synthetase: F8237_02065, F8237_09485, acs (F8237_15735); propionyl-CoA synthetase: F8237_11825.
- Propionyladenylate <=> Propanoate. ATP + Propanoate <=> Diphosphate + Propionyladenylate (R01354, EC 6.2.1.1, 6.2.1.17). Catalysed by acetyl-CoA synthetase: F8237_02065, F8237_09485, acs; propionyl-CoA synthetase: F8237_11825.
- Enzyme N6-(dihydrolipoyl)lysine => Enzyme N6-(lipoyl)lysine. Enzyme N6-(dihydrolipoyl)lysine + NAD+ <=> Enzyme N6-(lipoyl)lysine + NADH + H+ (R07618, EC 1.8.1.4). Catalysed by dihydrolipoyl dehydrogenase: F8237_16345, lpdA (F8237_31760).
- Propanoate <=> Propanoyl phosphate. ATP + Propanoate <=> ADP + Propanoyl phosphate (R01353, EC 2.7.2.1). Catalysed by acetate kinase: F8237_07295.
- Propenoyl-CoA => Propanoyl-CoA. Propanoyl-CoA + NADP+ <=> Propenoyl-CoA + NADPH + H+ (R00919, EC 1.3.1.-). Catalysed by acrylyl-CoA reductase (NADPH): F8237_07150.
- 3-Oxopropanoate <=> beta-Alanine. L-Alanine + 3-Oxopropanoate <=> Pyruvate + beta-Alanine (R00907, EC 2.6.1.18). Catalysed by beta-alanine--pyruvate transaminase: F8237_08665.
- Acetyl-CoA => Malonyl-CoA. ATP + Acetyl-CoA + HCO3- <=> ADP + Orthophosphate + Malonyl-CoA (R00742, EC 6.4.1.2). Catalysed by acetyl-CoA carboxylase, biotin carboxylase subunit: accC (F8237_00310); acetyl-CoA carboxylase carboxyl transferase subunit alpha: F8237_17330; acetyl-CoA carboxylase carboxyl transferase subunit beta: F8237_14865; acetyl-CoA carboxylase biotin carboxyl carrier protein: F8237_00305.
- Malonyl-CoA => Acetyl-CoA. Malonyl-CoA <=> Acetyl-CoA + CO2 (R00233, EC 4.1.1.9). Catalysed by malonyl-CoA decarboxylase: F8237_23080.
- (S)-Methylmalonate semialdehyde => Propanoyl-CoA. (S)-Methylmalonate semialdehyde + CoA + NAD+ <=> Propanoyl-CoA + CO2 + NADH + H+ (R00935, EC 1.2.1.27). Catalysed by malonate-semialdehyde dehydrogenase (acetylating) / methylmalonate-semialdehyde dehydrogenase: F8237_02085.
- Succinate <=> Succinyl-CoA. ATP + Succinate + CoA <=> ADP + Orthophosphate + Succinyl-CoA (R00405, EC 6.2.1.5). Catalysed by succinyl-CoA synthetase alpha subunit: sucD (F8237_16325); succinyl-CoA synthetase beta subunit: sucC (F8237_16315).

The pathway described above: Propanoate metabolism - Bradyrhizobium betae
KEGG pathway bbet00640
Class: Metabolism > Carbohydrate metabolism

[Modules complete in this genome]
- Propanoyl-CoA metabolism, propanoyl-CoA => succinyl-CoA (M00741)
